Fatty acid biosynthesis - Bergeyella porcorum
KEGG pathway bpor00061
Organism: Bergeyella porcorum (Prokaryotes > Bacteria > Bacteroidota > Bergeyella)
Derived from the reference map by orthology, which does not show that the pathway is active here.
Class: Metabolism > Lipid metabolism

Fatty acid biosynthesis, initiation (module M00082, complete in this genome)
Step 1: Acetyl-CoA <=> Malonyl-CoA. ATP + Acetyl-CoA + HCO3- <=> ADP + Orthophosphate + Malonyl-CoA (R00742, EC 6.4.1.2). Catalysed by acetyl-CoA carboxylase, biotin carboxylase subunit: accC (BPO_0972); acetyl-CoA carboxylase carboxyl transferase subunit alpha: accA (BPO_0979); acetyl-CoA carboxylase carboxyl transferase subunit beta: accD (BPO_1692); acetyl-CoA carboxylase biotin carboxyl carrier protein: BPO_0971.
Step 2: Malonyl-CoA => Malonyl-[acyl-carrier protein]. Malonyl-CoA + Acyl-carrier protein <=> CoA + Malonyl-[acyl-carrier protein] (R01626, EC 2.3.1.39). Catalysed by [acyl-carrier-protein] S-malonyltransferase: fabD (BPO_1832).
Step 3: From the substrate of step 1: Acetyl-CoA => Acetyl-[acyl-carrier protein]. Reaction R01624. No gene is listed for this step.
Step 4: Acetyl-[acyl-carrier protein] + Malonyl-[acyl-carrier protein] => Acetoacetyl-[acp]. Acetyl-[acyl-carrier protein] + Malonyl-[acyl-carrier protein] <=> Acetoacetyl-[acp] + CO2 + Acyl-carrier protein (R04355, EC 2.3.1.179). Catalysed by 3-oxoacyl-[acyl-carrier-protein] synthase II: fabF (BPO_0929).
- Alternative to steps 3-4: Acetyl-CoA + Malonyl-[acyl-carrier protein] => Acetoacetyl-[acp]. Acetyl-CoA + Malonyl-[acyl-carrier protein] <=> Acetoacetyl-[acp] + CoA + CO2 (R10707, EC 2.3.1.180). Catalysed by 3-oxoacyl-[acyl-carrier-protein] synthase III: fabH (BPO_0547), fabH (BPO_0756).

Further reactions
- (3R)-3-Hydroxybutanoyl-[acyl-carrier protein] <=> But-2-enoyl-[acyl-carrier protein]. (3R)-3-Hydroxybutanoyl-[acyl-carrier protein] <=> But-2-enoyl-[acyl-carrier protein] + H2O (R04428, EC 4.2.1.59). Catalysed by UDP-3-O-[3-hydroxymyristoyl] N-acetylglucosamine deacetylase / 3-hydroxyacyl-[acyl-carrier-protein] dehydratase: lpxC-fabZ (BPO_2128).
- But-2-enoyl-[acyl-carrier protein] <=> Butyryl-[acp]. Butyryl-[acp] + NAD+ <=> But-2-enoyl-[acyl-carrier protein] + NADH + H+ (R04429, EC 1.3.1.9). Catalysed by enoyl-[acyl-carrier protein] reductase / trans-2-enoyl-CoA reductase (NAD+): BPO_2350; enoyl-[acyl-carrier protein] reductase II: fabK (BPO_2425).
- Butyryl-[acp] + Malonyl-[acyl-carrier protein] => 3-Oxohexanoyl-[acp]. Butyryl-[acp] + Malonyl-[acyl-carrier protein] <=> 3-Oxohexanoyl-[acp] + CO2 + Acyl-carrier protein (R04952, EC 2.3.1.179). Catalysed by 3-oxoacyl-[acyl-carrier-protein] synthase II: fabF.
- (3R)-3-Hydroxyhexanoyl-[acyl-carrier protein] <=> trans-Hex-2-enoyl-[acp]. (3R)-3-Hydroxyhexanoyl-[acyl-carrier protein] <=> trans-Hex-2-enoyl-[acp] + H2O (R04954, EC 4.2.1.59). Catalysed by UDP-3-O-[3-hydroxymyristoyl] N-acetylglucosamine deacetylase / 3-hydroxyacyl-[acyl-carrier-protein] dehydratase: lpxC-fabZ.
- trans-Hex-2-enoyl-[acp] <=> Hexanoyl-[acp]. Hexanoyl-[acp] + NAD+ <=> trans-Hex-2-enoyl-[acp] + NADH + H+ (R04955, EC 1.3.1.9). Catalysed by enoyl-[acyl-carrier protein] reductase / trans-2-enoyl-CoA reductase (NAD+): BPO_2350; enoyl-[acyl-carrier protein] reductase II: fabK.
- Hexanoyl-[acp] + Malonyl-[acyl-carrier protein] => 3-Oxooctanoyl-[acp]. Hexanoyl-[acp] + Malonyl-[acyl-carrier protein] <=> 3-Oxooctanoyl-[acp] + CO2 + Acyl-carrier protein (R04957, EC 2.3.1.179). Catalysed by 3-oxoacyl-[acyl-carrier-protein] synthase II: fabF.
- (3R)-3-Hydroxyoctanoyl-[acyl-carrier protein] <=> trans-Oct-2-enoyl-[acp]. (3R)-3-Hydroxyoctanoyl-[acyl-carrier protein] <=> trans-Oct-2-enoyl-[acp] + H2O (R04537, EC 4.2.1.59). Catalysed by UDP-3-O-[3-hydroxymyristoyl] N-acetylglucosamine deacetylase / 3-hydroxyacyl-[acyl-carrier-protein] dehydratase: lpxC-fabZ.
- trans-Oct-2-enoyl-[acp] <=> Octanoyl-[acp]. Octanoyl-[acp] + NAD+ <=> trans-Oct-2-enoyl-[acp] + NADH + H+ (R04958, EC 1.3.1.9). Catalysed by enoyl-[acyl-carrier protein] reductase / trans-2-enoyl-CoA reductase (NAD+): BPO_2350; enoyl-[acyl-carrier protein] reductase II: fabK.
- Octanoyl-[acp] + Malonyl-[acyl-carrier protein] => 3-Oxodecanoyl-[acp]. Octanoyl-[acp] + Malonyl-[acyl-carrier protein] <=> 3-Oxodecanoyl-[acp] + CO2 + Acyl-carrier protein (R04960, EC 2.3.1.179). Catalysed by 3-oxoacyl-[acyl-carrier-protein] synthase II: fabF.
- (3R)-3-Hydroxydecanoyl-[acyl-carrier protein] <=> trans-Dec-2-enoyl-[acp]. (3R)-3-Hydroxydecanoyl-[acyl-carrier protein] <=> trans-Dec-2-enoyl-[acp] + H2O (R04535, EC 4.2.1.59). Catalysed by UDP-3-O-[3-hydroxymyristoyl] N-acetylglucosamine deacetylase / 3-hydroxyacyl-[acyl-carrier-protein] dehydratase: lpxC-fabZ.
- trans-Dec-2-enoyl-[acp] <=> Decanoyl-[acp]. Decanoyl-[acp] + NAD+ <=> trans-Dec-2-enoyl-[acp] + NADH + H+ (R04961, EC 1.3.1.9). Catalysed by enoyl-[acyl-carrier protein] reductase / trans-2-enoyl-CoA reductase (NAD+): BPO_2350; enoyl-[acyl-carrier protein] reductase II: fabK.
- Decanoyl-[acp] + Malonyl-[acyl-carrier protein] => 3-Oxododecanoyl-[acp]. Decanoyl-[acp] + Malonyl-[acyl-carrier protein] <=> 3-Oxododecanoyl-[acp] + CO2 + Acyl-carrier protein (R04963, EC 2.3.1.179). Catalysed by 3-oxoacyl-[acyl-carrier-protein] synthase II: fabF.
- (3R)-3-Hydroxydodecanoyl-[acyl-carrier protein] <=> trans-Dodec-2-enoyl-[acp]. (3R)-3-Hydroxydodecanoyl-[acyl-carrier protein] <=> trans-Dodec-2-enoyl-[acp] + H2O (R04965, EC 4.2.1.59). Catalysed by UDP-3-O-[3-hydroxymyristoyl] N-acetylglucosamine deacetylase / 3-hydroxyacyl-[acyl-carrier-protein] dehydratase: lpxC-fabZ.
- trans-Dodec-2-enoyl-[acp] <=> Dodecanoyl-[acyl-carrier protein]. Dodecanoyl-[acyl-carrier protein] + NAD+ <=> trans-Dodec-2-enoyl-[acp] + NADH + H+ (R04724, EC 1.3.1.9). Catalysed by enoyl-[acyl-carrier protein] reductase / trans-2-enoyl-CoA reductase (NAD+): BPO_2350; enoyl-[acyl-carrier protein] reductase II: fabK.
- Dodecanoyl-[acyl-carrier protein] + Malonyl-[acyl-carrier protein] => 3-Oxotetradecanoyl-[acp]. Dodecanoyl-[acyl-carrier protein] + Malonyl-[acyl-carrier protein] <=> 3-Oxotetradecanoyl-[acp] + CO2 + Acyl-carrier protein (R04726, EC 2.3.1.179). Catalysed by 3-oxoacyl-[acyl-carrier-protein] synthase II: fabF.
- (3R)-3-Hydroxytetradecanoyl-[acyl-carrier protein] <=> trans-Tetradec-2-enoyl-[acp]. (3R)-3-Hydroxytetradecanoyl-[acyl-carrier protein] <=> trans-Tetradec-2-enoyl-[acp] + H2O (R04568, EC 4.2.1.59). Catalysed by UDP-3-O-[3-hydroxymyristoyl] N-acetylglucosamine deacetylase / 3-hydroxyacyl-[acyl-carrier-protein] dehydratase: lpxC-fabZ.
- trans-Tetradec-2-enoyl-[acp] <=> Tetradecanoyl-[acp]. Tetradecanoyl-[acp] + NAD+ <=> trans-Tetradec-2-enoyl-[acp] + NADH + H+ (R04966, EC 1.3.1.9). Catalysed by enoyl-[acyl-carrier protein] reductase / trans-2-enoyl-CoA reductase (NAD+): BPO_2350; enoyl-[acyl-carrier protein] reductase II: fabK.
- Tetradecanoyl-[acp] + Malonyl-[acyl-carrier protein] => 3-Oxohexadecanoyl-[acp]. Tetradecanoyl-[acp] + Malonyl-[acyl-carrier protein] <=> 3-Oxohexadecanoyl-[acp] + CO2 + Acyl-carrier protein (R04968, EC 2.3.1.179). Catalysed by 3-oxoacyl-[acyl-carrier-protein] synthase II: fabF.
- (3R)-3-Hydroxypalmitoyl-[acyl-carrier protein] <=> trans-Hexadec-2-enoyl-[acp]. (3R)-3-Hydroxypalmitoyl-[acyl-carrier protein] <=> trans-Hexadec-2-enoyl-[acp] + H2O (R04544, EC 4.2.1.59). Catalysed by UDP-3-O-[3-hydroxymyristoyl] N-acetylglucosamine deacetylase / 3-hydroxyacyl-[acyl-carrier-protein] dehydratase: lpxC-fabZ.
- trans-Hexadec-2-enoyl-[acp] <=> Hexadecanoyl-[acp]. Hexadecanoyl-[acp] + NAD+ <=> trans-Hexadec-2-enoyl-[acp] + NADH + H+ (R04969, EC 1.3.1.9). Catalysed by enoyl-[acyl-carrier protein] reductase / trans-2-enoyl-CoA reductase (NAD+): BPO_2350; enoyl-[acyl-carrier protein] reductase II: fabK.
- Hexadecanoic acid => Palmitoyl-CoA. ATP + Hexadecanoic acid + CoA <=> AMP + Palmitoyl-CoA + Diphosphate (R01280, EC 6.2.1.3). Catalysed by long-chain-fatty-acid---CoA ligase: fadD (BPO_2081), fadD (BPO_0174).
- Acyl-[acyl-carrier protein] + Malonyl-[acyl-carrier protein] => 3-Oxoacyl-[acyl-carrier protein]. Acyl-[acyl-carrier protein] + Malonyl-[acyl-carrier protein] <=> 3-Oxoacyl-[acyl-carrier protein] + CO2 + Acyl-carrier protein (R02768, EC 2.3.1.179). Catalysed by 3-oxoacyl-[acyl-carrier-protein] synthase II: fabF.
- (3R)-3-Hydroxyacyl-[acyl-carrier protein] <=> trans-2,3-Dehydroacyl-[acyl-carrier protein]. (3R)-3-Hydroxyacyl-[acyl-carrier protein] <=> trans-2,3-Dehydroacyl-[acyl-carrier protein] + H2O (R10208, EC 4.2.1.59). Catalysed by UDP-3-O-[3-hydroxymyristoyl] N-acetylglucosamine deacetylase / 3-hydroxyacyl-[acyl-carrier-protein] dehydratase: lpxC-fabZ.
- trans-2,3-Dehydroacyl-[acyl-carrier protein] <=> Acyl-[acyl-carrier protein]. Acyl-[acyl-carrier protein] + NAD+ <=> trans-2,3-Dehydroacyl-[acyl-carrier protein] + NADH + H+ (R01403, EC 1.3.1.9). Catalysed by enoyl-[acyl-carrier protein] reductase / trans-2-enoyl-CoA reductase (NAD+): BPO_2350; enoyl-[acyl-carrier protein] reductase II: fabK.
- Hexadecanoyl-[acp] + Malonyl-[acyl-carrier protein] => 3-Oxostearoyl-[acp]. Hexadecanoyl-[acp] + Malonyl-[acyl-carrier protein] <=> 3-Oxostearoyl-[acp] + Acyl-carrier protein + CO2 (R07762, EC 2.3.1.179). Catalysed by 3-oxoacyl-[acyl-carrier-protein] synthase II: fabF.
- (2E)-Octadecenoyl-[acp] <=> Octadecanoyl-[acyl-carrier protein]. (2E)-Octadecenoyl-[acp] + NADH + H+ <=> Octadecanoyl-[acyl-carrier protein] + NAD+ (R07765, EC 1.3.1.9). Catalysed by enoyl-[acyl-carrier protein] reductase II: fabK.
- Octadecanoyl-[acyl-carrier protein] => Oleoyl-[acyl-carrier protein]. Octadecanoyl-[acyl-carrier protein] + 2 Reduced ferredoxin + Oxygen + 2 H+ <=> Oleoyl-[acyl-carrier protein] + 2 Oxidized ferredoxin + 2 H2O (R03370, EC 1.14.19.2). Catalysed by acyl-[acyl-carrier protein] desaturase: desA1 (BPO_0191).
- Hexadecanoyl-[acp] => Hexadecenoyl-[acyl-carrier protein]. Hexadecanoyl-[acp] + 2 Reduced ferredoxin + Oxygen + 2 H+ <=> Hexadecenoyl-[acyl-carrier protein] + 2 Oxidized ferredoxin + 2 H2O (R08161, EC 1.14.19.2). Catalysed by acyl-[acyl-carrier protein] desaturase: desA1.
- Long-chain fatty acid => Long-chain acyl-CoA. ATP + Long-chain fatty acid + CoA <=> AMP + Diphosphate + Long-chain acyl-CoA (R00390, EC 6.2.1.3). Catalysed by long-chain-fatty-acid---CoA ligase: fadD.

Other genes on the map
- acpP (BPO_0928): acyl carrier protein [K02078]

Modules complete in this genome
- beta-Oxidation, acyl-CoA synthesis (M00086)
- Fatty acid biosynthesis, initiation (M00082)
